A KEGG organism pathway
Organism: Candidatus Vallotiella hemipterorum (Prokaryotes > Bacteria > Betaproteobacteria > Vallotiella)
Genes are placed on KEGG's reference pathway by orthology. The organism may not use every step.

Reaction sequence 1:
Step 1: UMP <=> UDP. ATP + UMP <=> ADP + UDP (R00158, EC 2.7.4.22). Catalysed by uridylate kinase: pyrH (MYVALT_F_03160).
Step 2: UDP <=> UTP. ATP + UDP <=> ADP + UTP (R00156, EC 2.7.4.6). Catalysed by nucleoside-diphosphate kinase: ndk (MYVALT_F_03780).
Step 3: UTP => CTP. ATP + UTP + Ammonia <=> ADP + Orthophosphate + CTP (R00571, EC 6.3.4.2). Catalysed by CTP synthase: pyrG (MYVALT_F_02470). Alternatively: ATP + UTP + L-Glutamine + H2O <=> ADP + Orthophosphate + CTP + L-Glutamate (R00573, EC 6.3.4.2). Catalysed by CTP synthase: pyrG.
Step 4: CTP <=> CDP. ATP + CDP <=> ADP + CTP (R00570, EC 2.7.4.6). Catalysed by nucleoside-diphosphate kinase: ndk.

Reaction sequence 2:
Step 1: ADP => dADP. dADP + Thioredoxin disulfide + H2O <=> Thioredoxin + ADP (R02017, EC 1.17.4.1). Catalysed by ribonucleoside-diphosphate reductase alpha chain: nrdA (MYVALT_F_00290); ribonucleoside-diphosphate reductase beta chain: nrdB (MYVALT_F_00310).
Step 2: dADP => dATP. ATP + dADP <=> ADP + dATP (R01137, EC 2.7.4.6). Catalysed by nucleoside-diphosphate kinase: ndk.
Step 3: New starting compound: GDP => dGDP. dGDP + Thioredoxin disulfide + H2O <=> GDP + Thioredoxin (R02019, EC 1.17.4.1). Catalysed by ribonucleoside-diphosphate reductase alpha chain: nrdA; ribonucleoside-diphosphate reductase beta chain: nrdB.
Step 4: dGDP => dGTP. ATP + dGDP <=> ADP + dGTP (R01857, EC 2.7.4.6). Catalysed by nucleoside-diphosphate kinase: ndk.
Step 5: New starting compound: CDP => dCDP. dCDP + Thioredoxin disulfide + H2O <=> Thioredoxin + CDP (R02024, EC 1.17.4.1). Catalysed by ribonucleoside-diphosphate reductase alpha chain: nrdA; ribonucleoside-diphosphate reductase beta chain: nrdB.
Step 6: dCDP <=> dCTP. ATP + dCDP <=> ADP + dCTP (R02326, EC 2.7.4.6). Catalysed by nucleoside-diphosphate kinase: ndk.
Step 7: New starting compound: UDP => dUDP. dUDP + Thioredoxin disulfide + H2O <=> Thioredoxin + UDP (R02018, EC 1.17.4.1). Catalysed by ribonucleoside-diphosphate reductase alpha chain: nrdA; ribonucleoside-diphosphate reductase beta chain: nrdB.
Step 8: dUDP <=> dUTP. ATP + dUDP <=> ADP + dUTP (R02331, EC 2.7.4.6). Catalysed by nucleoside-diphosphate kinase: ndk.

Reaction sequence 3:
Step 1: L-Glutamine => Carbamoyl phosphate. 2 ATP + L-Glutamine + HCO3- + H2O <=> 2 ADP + Orthophosphate + L-Glutamate + Carbamoyl phosphate (R00575, EC 6.3.5.5). Catalysed by carbamoyl-phosphate synthase large subunit: carB (MYVALT_C_00020); carbamoyl-phosphate synthase small subunit: carA (MYVALT_C_00010).
Step 2: Carbamoyl phosphate => N-Carbamoyl-L-aspartate. Carbamoyl phosphate + L-Aspartate <=> Orthophosphate + N-Carbamoyl-L-aspartate (R01397, EC 2.1.3.2). Catalysed by aspartate carbamoyltransferase catalytic subunit: pyrB (MYVALT_G_01980).
Step 3: N-Carbamoyl-L-aspartate <=> (S)-Dihydroorotate. (S)-Dihydroorotate + H2O <=> N-Carbamoyl-L-aspartate (R01993, EC 3.5.2.3). Catalysed by dihydroorotase: pyrC (MYVALT_G_01330), pyrC' (MYVALT_G_01990).
Step 4: (S)-Dihydroorotate <=> Orotate. (S)-Dihydroorotate + Quinone <=> Orotate + Hydroquinone (R01868, EC 1.3.5.2). Catalysed by dihydroorotate dehydrogenase: pyrD (MYVALT_F_02750).
Step 5: Orotate + 5-Phospho-alpha-D-ribose 1-diphosphate <=> Orotidine 5'-phosphate. Orotidine 5'-phosphate + Diphosphate <=> Orotate + 5-Phospho-alpha-D-ribose 1-diphosphate (R01870, EC 2.4.2.10). Catalysed by orotate phosphoribosyltransferase: pyrE (MYVALT_G_00010).
Step 6: Orotidine 5'-phosphate => UMP. Orotidine 5'-phosphate <=> UMP + CO2 (R00965, EC 4.1.1.23). Catalysed by orotidine-5'-phosphate decarboxylase: pyrF (MYVALT_F_00410).

Reaction sequence 4 (genes listed for only part of it):
Step 1: UDP => dUDP. Reaction R02018 (nrdA, nrdB), as in step 7 of reaction sequence 2.
Step 2: dUDP <=> dUTP. Reaction R02331 (ndk), as in step 8 of reaction sequence 2.
Step 3: dUTP => dUMP. Reaction R02100. No gene is listed for this step.
Step 4: dUMP => dTMP. dUMP + 5,10-Methylenetetrahydrofolate <=> Dihydrofolate + dTMP (R02101, EC 2.1.1.45). Catalysed by thymidylate synthase: thyA (MYVALT_G_02620).
Step 5: dTMP => dTDP. ATP + dTMP <=> ADP + dTDP (R02094, EC 2.7.4.9). Catalysed by dTMP kinase: tmk (MYVALT_F_02950).
Step 6: dTDP <=> dTTP. ATP + dTDP <=> ADP + dTTP (R02093, EC 2.7.4.6). Catalysed by nucleoside-diphosphate kinase: ndk.

Further reactions:
dUMP => dUDP. ATP + dUMP <=> ADP + dUDP (R02098, EC 2.7.4.9). Catalysed by dTMP kinase: tmk.
CMP <=> CDP. ATP + CMP <=> ADP + CDP (R00512, EC 2.7.4.25). Catalysed by CMP/dCMP kinase: cmk (MYVALT_G_02420).
dCMP <=> dCDP. ATP + dCMP <=> ADP + dCDP (R01665, EC 2.7.4.25). Catalysed by CMP/dCMP kinase: cmk.
2'-Deoxy-5-hydroxymethylcytidine-5'-diphosphate => 2'-Deoxy-5-hydroxymethylcytidine-5'-triphosphate. 2'-Deoxy-5-hydroxymethylcytidine-5'-diphosphate + ATP <=> 2'-Deoxy-5-hydroxymethylcytidine-5'-triphosphate + ADP (R00139, EC 2.7.4.6). Catalysed by nucleoside-diphosphate kinase: ndk.
dCTP => dUTP. dCTP + H2O <=> dUTP + Ammonia (R02325, EC 3.5.4.13). Catalysed by dCTP deaminase: dcd (MYVALT_F_01380).

The pathway described above: Pyrimidine metabolism - Candidatus Vallotiella hemipterorum
KEGG pathway vtr00240
Class: Metabolism > Nucleotide metabolism

Modules complete in this genome:
Pyrimidine ribonucleotide biosynthesis, UMP => UDP/UTP,CDP/CTP (M00052)
Deoxyribonucleotide biosynthesis, ADP/GDP/CDP/UDP => dATP/dGTP/dCTP/dUTP (M00053)
